TCA cycle in Gemmobacter aquarius HYN0069

Genome GCF_003060865.1 (Alphaproteobacteria); 13 of 16 orthologous groups present.

- GltA, Citrate synthase (COG0372; EC 2.3.3.16): HYN69_RS07315 (WP_108435167.1, 431 aa)
  oxaloacetate + acetyl-CoA + H2O = citrate + CoA + H(+)
- AcnA, Aconitase A (COG1048; EC 4.2.1.3): HYN69_RS11095 (WP_108435789.1, 895 aa)
  citrate = D-threo-isocitrate
- Icd, Isocitrate dehydrogenase (COG0538; EC 1.1.1.42): HYN69_RS08315 (WP_108435332.1, 404 aa)
  D-threo-isocitrate + NADP(+) = 2-oxoglutarate + CO2 + NADPH
- IcdM, Isocitrate dehydrogenase (COG2838; EC 1.1.1.42): HYN69_RS13265 (WP_108436156.1, 740 aa)
  D-threo-isocitrate + NADP(+) = 2-oxoglutarate + CO2 + NADPH
- LeuB, Isocitrate dehydrogenase (COG0473; EC 1.1.1.42): HYN69_RS01350 (WP_108434159.1, 368 aa)
  D-threo-isocitrate + NADP(+) = 2-oxoglutarate + CO2 + NADPH
- SucA, 2-oxoglutarate dehydrogenase complex, dehydrogenase (E1) component (COG0567; EC 1.2.4.2): HYN69_RS13155 (WP_108436142.1, 986 aa)
  N(6)-[(R)-lipoyl]-L-lysyl-[protein] + 2-oxoglutarate + H(+) = N(6)-[(R)-S(8)-succinyldihydrolipoyl]-L-lysyl-[protein] + CO2
- SucD, Succinyl-CoA synthetase, alpha subunit (COG0074; EC 6.2.1.5): HYN69_RS16140 (WP_108436647.1, 299 aa)
  succinate + ATP + CoA = succinyl-CoA + ADP + phosphate
- SucC, Succinyl-CoA synthetase, beta subunit (COG0045; EC 6.2.1.5): HYN69_RS13135 (WP_108436139.1, 397 aa), HYN69_RS16135 (WP_108436646.1, 390 aa)
  succinate + ATP + CoA = succinyl-CoA + ADP + phosphate
- SdhA, Succinate dehydrogenase, flavoprotein subunit (COG1053; EC 1.3.5.1): HYN69_RS13080 (WP_108436129.1, 600 aa)
  a quinone + succinate = fumarate + a quinol
- SdhB/FrdB, Succinate dehydrogenase, Fe-S protein subunit (COG0479; EC 1.3.5.1): HYN69_RS13065 (WP_108436127.1, 258 aa)
  a quinone + succinate = fumarate + a quinol
- FumC, Fumarase hydratase, class II (COG0114; EC 4.2.1.2): HYN69_RS11565 (WP_108435872.1, 464 aa)
  (S)-malate = fumarate + H2O
- Mdh, Malate dehydrogenase (COG0039; EC 1.1.1.37): HYN69_RS13125 (WP_108436137.1, 320 aa)
  (S)-malate + NAD(+) = oxaloacetate + NADH + H(+)
- AllD, Malate dehydrogenase (COG2055; EC 1.1.1.37): HYN69_RS18940 (WP_108437473.1, 341 aa)
  (S)-malate + NAD(+) = oxaloacetate + NADH + H(+)
Not found in this genome: AcnB (COG1049), TtdA (COG1951), FumA (COG1838)
